CTP biosynthesis via de novo pathway in Marinococcus luteus

Class: Pyrimidine metabolism. Proteins placed by automatic annotation (unreviewed entries).

Sub-pathway: UDP from UMP (UMPK route)
Step 1 of 1: UMP kinase (EC 2.7.4.22). Genes: pyrH (SAMN05421781_0251, A0A1H2QCG7)
  UMP + ATP = UDP + ADP [RHEA:24400]

Sub-pathway: CTP from UDP
Step 2 of 2: CTP synthase (glutamine hydrolyzing) (EC 6.3.4.2). Genes: pyrG (SAMN05421781_1518, A0A1H2TPU8)
  UTP + L-glutamine + ATP + H2O = CTP + L-glutamate + ADP + phosphate + 2 H(+) [RHEA:26426]
  UTP + NH4(+) + ATP = CTP + ADP + phosphate + 2 H(+) [RHEA:16597]
  L-glutamine + H2O = L-glutamate + NH4(+) [RHEA:15889]
